A KEGG organism pathway
Organism: Candidatus Contubernalis alkaliaceticus (Prokaryotes > Bacteria > other Bacillota > Contubernalis)
Derived from the reference map by orthology, which does not show that the pathway is active here.

Reaction sequence 1:
1. Chorismate => Anthranilate. Chorismate + Ammonia <=> Anthranilate + Pyruvate + H2O (R00985, EC 4.1.3.27). Catalysed by anthranilate synthase component I: trpE (HUE98_11160); anthranilate synthase component II: HUE98_11155. Alternatively: Chorismate + L-Glutamine <=> Anthranilate + Pyruvate + L-Glutamate (R00986, EC 4.1.3.27). Catalysed by anthranilate synthase component I: trpE; anthranilate synthase component II: HUE98_11155.
2. Anthranilate <=> N-(5-Phospho-D-ribosyl)anthranilate. N-(5-Phospho-D-ribosyl)anthranilate + Diphosphate <=> Anthranilate + 5-Phospho-alpha-D-ribose 1-diphosphate (R01073, EC 2.4.2.18). Catalysed by anthranilate phosphoribosyltransferase: trpD (HUE98_11150), trpD (HUE98_15420).
3. N-(5-Phospho-D-ribosyl)anthranilate <=> 1-(2-Carboxyphenylamino)-1-deoxy-D-ribulose 5-phosphate (R03509, EC 5.3.1.24). Catalysed by phosphoribosylanthranilate isomerase: HUE98_11140.
4. 1-(2-Carboxyphenylamino)-1-deoxy-D-ribulose 5-phosphate <=> Indoleglycerol phosphate. 1-(2-Carboxyphenylamino)-1-deoxy-D-ribulose 5-phosphate <=> Indoleglycerol phosphate + CO2 + H2O (R03508, EC 4.1.1.48). Catalysed by indole-3-glycerol phosphate synthase: trpC (HUE98_11145).
5. Indoleglycerol phosphate <=> L-Tryptophan. L-Serine + Indoleglycerol phosphate <=> L-Tryptophan + D-Glyceraldehyde 3-phosphate + H2O (R02722, EC 4.2.1.20). Catalysed by tryptophan synthase alpha chain: HUE98_11130; tryptophan synthase beta chain: trpB (HUE98_11135); tryptophan synthase beta chain: HUE98_05025.

Reaction sequence 2 (genes listed for only part of it):
1. Phosphoenolpyruvate + D-Erythrose 4-phosphate => 2-Dehydro-3-deoxy-D-arabino-heptonate 7-phosphate. Phosphoenolpyruvate + D-Erythrose 4-phosphate + H2O <=> 2-Dehydro-3-deoxy-D-arabino-heptonate 7-phosphate + Orthophosphate (R01826, EC 2.5.1.54). Catalysed by 3-deoxy-7-phosphoheptulonate synthase: aroF (HUE98_00545), aroF (HUE98_11125), aroF (HUE98_12860).
2. 2-Dehydro-3-deoxy-D-arabino-heptonate 7-phosphate => 3-Dehydroquinate. 2-Dehydro-3-deoxy-D-arabino-heptonate 7-phosphate <=> 3-Dehydroquinate + Orthophosphate (R03083, EC 4.2.3.4). Catalysed by 3-dehydroquinate synthase: HUE98_12795.
3. 3-Dehydroquinate <=> 3-Dehydroshikimate. 3-Dehydroquinate <=> 3-Dehydroshikimate + H2O (R03084, EC 4.2.1.10). Catalysed by 3-dehydroquinate dehydratase II: aroQ (HUE98_10900).
4. 3-Dehydroshikimate <=> Shikimate. Reaction R02413. No gene is listed for this step.
5. Shikimate => Shikimate 3-phosphate. ATP + Shikimate <=> ADP + Shikimate 3-phosphate (R02412, EC 2.7.1.71). Catalysed by shikimate kinase: HUE98_06565, HUE98_10910.
6. Shikimate 3-phosphate <=> 5-O-(1-Carboxyvinyl)-3-phosphoshikimate. Phosphoenolpyruvate + Shikimate 3-phosphate <=> Orthophosphate + 5-O-(1-Carboxyvinyl)-3-phosphoshikimate (R03460, EC 2.5.1.19). Catalysed by 3-phosphoshikimate 1-carboxyvinyltransferase: aroA (HUE98_12850).
7. 5-O-(1-Carboxyvinyl)-3-phosphoshikimate => Chorismate. 5-O-(1-Carboxyvinyl)-3-phosphoshikimate <=> Chorismate + Orthophosphate (R01714, EC 4.2.3.5). Catalysed by chorismate synthase: aroC (HUE98_12800).

Reaction sequence 3:
1. Chorismate <=> Prephenate (R01715, EC 5.4.99.5). Catalysed by chorismate mutase: aroH (HUE98_10475).
2. Prephenate => Phenylpyruvate. Prephenate <=> Phenylpyruvate + H2O + CO2 (R01373, EC 4.2.1.51). Catalysed by prephenate dehydratase: pheA (HUE98_00550).
3. Phenylpyruvate <=> L-Phenylalanine. L-Phenylalanine + 2-Oxoglutarate <=> Phenylpyruvate + L-Glutamate (R00694, EC 2.6.1.1, 2.6.1.9). Catalysed by aspartate aminotransferase: HUE98_13225; histidinol-phosphate aminotransferase: HUE98_04665.

Reaction sequence 4:
1. Chorismate <=> Prephenate. Reaction R01715 (aroH), as in step 1 of reaction sequence 3.
2. Prephenate <=> 3-(4-Hydroxyphenyl)pyruvate. Prephenate + NAD+ <=> 3-(4-Hydroxyphenyl)pyruvate + CO2 + NADH + H+ (R01728, EC 1.3.1.12). Catalysed by prephenate dehydrogenase: HUE98_12855.
3. 3-(4-Hydroxyphenyl)pyruvate <=> L-Tyrosine. L-Tyrosine + 2-Oxoglutarate <=> 3-(4-Hydroxyphenyl)pyruvate + L-Glutamate (R00734, EC 2.6.1.1, 2.6.1.9). Catalysed by aspartate aminotransferase: HUE98_13225; histidinol-phosphate aminotransferase: HUE98_04665.

Further reactions:
  L-Arogenate => L-Phenylalanine. L-Arogenate <=> L-Phenylalanine + H2O + CO2 (R00691, EC 4.2.1.51). Catalysed by prephenate dehydratase: pheA.
  Indoleglycerol phosphate <=> Indole. Indoleglycerol phosphate <=> Indole + D-Glyceraldehyde 3-phosphate (R02340, EC 4.2.1.20). Catalysed by tryptophan synthase alpha chain: HUE98_11130; tryptophan synthase beta chain: trpB; tryptophan synthase beta chain: HUE98_05025.
  Indole => L-Tryptophan. L-Serine + Indole <=> L-Tryptophan + H2O (R00674, EC 4.2.1.20). Catalysed by tryptophan synthase alpha chain: HUE98_11130; tryptophan synthase beta chain: trpB; tryptophan synthase beta chain: HUE98_05025.

Name of this pathway: Phenylalanine, tyrosine and tryptophan biosynthesis - Candidatus Contubernalis alkaliaceticus
KEGG pathway calk00400
Class: Metabolism > Amino acid metabolism

Modules complete in this genome:
  Tryptophan biosynthesis, chorismate => tryptophan (M00023)
